Protein biosynthesis > cytosolic ribosome > large subunit (LSU) > LSU processome component > pre-60S subunit nuclear export > NMD3 export factor
Ostreococcus lucimarinus, MapMan bin assignment (Mercator4 X4, Ensembl Plants 39)

Identifier: 17.1.1.2.17.1
Parent bin: Protein biosynthesis > cytosolic ribosome > large subunit (LSU) > LSU processome component > pre-60S subunit nuclear export

Genes assigned to this bin (1):
- OSTLU_3943 (hypothetical protein)
